1-deoxy-D-xylulose 5-phosphate biosynthesis in Caballeronia glathei

Class: Metabolic intermediate biosynthesis. Proteins placed by automatic annotation (unreviewed entries).

Sub-pathway: 1-deoxy-D-xylulose 5-phosphate from D-glyceraldehyde 3-phosphate and pyruvate
Step 1 of 1: 1-deoxy-D-xylulose-5-phosphate synthase (EC 2.2.1.7). Genes: dxs (BG61_20195, A0A069PKJ5)
  D-glyceraldehyde 3-phosphate + pyruvate + H(+) = 1-deoxy-D-xylulose 5-phosphate + CO2 [RHEA:12605]
